A KEGG organism pathway
Organism: Cutibacterium acnes TypeIA2 P.acn31 (Prokaryotes > Bacteria > Actinomycetota > Cutibacterium)
Derived from the reference map by orthology, which does not show that the pathway is active here.

Reaction sequence 1
1. 5-Phospho-alpha-D-ribose 1-diphosphate + L-Glutamine => 5-Phosphoribosylamine. 5-Phosphoribosylamine + Diphosphate + L-Glutamate <=> L-Glutamine + 5-Phospho-alpha-D-ribose 1-diphosphate + H2O (R01072, EC 2.4.2.14). Catalysed by amidophosphoribosyltransferase: TIA2EST36_09625.
2. 5-Phosphoribosylamine => 5'-Phosphoribosylglycinamide. ATP + 5-Phosphoribosylamine + Glycine <=> ADP + Orthophosphate + 5'-Phosphoribosylglycinamide (R04144, EC 6.3.4.13). Catalysed by phosphoribosylamine---glycine ligase: TIA2EST36_09735.
3. 5'-Phosphoribosylglycinamide => 5'-Phosphoribosyl-N-formylglycinamide. 10-Formyltetrahydrofolate + 5'-Phosphoribosylglycinamide <=> Tetrahydrofolate + 5'-Phosphoribosyl-N-formylglycinamide (R04325, EC 2.1.2.2). Catalysed by phosphoribosylglycinamide formyltransferase 1: purN (TIA2EST36_08570).
4. 5'-Phosphoribosyl-N-formylglycinamide => 2-(Formamido)-N1-(5'-phosphoribosyl)acetamidine. ATP + 5'-Phosphoribosyl-N-formylglycinamide + L-Glutamine + H2O <=> ADP + Orthophosphate + 2-(Formamido)-N1-(5'-phosphoribosyl)acetamidine + L-Glutamate (R04463, EC 6.3.5.3). Catalysed by phosphoribosylformylglycinamidine synthase subunit PurQ / glutaminase: TIA2EST36_09705; phosphoribosylformylglycinamidine synthase subunit PurL: TIA2EST36_09660.
5. 2-(Formamido)-N1-(5'-phosphoribosyl)acetamidine => Aminoimidazole ribotide. ATP + 2-(Formamido)-N1-(5'-phosphoribosyl)acetamidine <=> ADP + Orthophosphate + Aminoimidazole ribotide (R04208, EC 6.3.3.1). Catalysed by phosphoribosylformylglycinamidine cyclo-ligase: TIA2EST36_09620.
6. Aminoimidazole ribotide => 5-Carboxyamino-1-(5-phospho-D-ribosyl)imidazole. ATP + Aminoimidazole ribotide + HCO3- <=> ADP + Orthophosphate + 5-Carboxyamino-1-(5-phospho-D-ribosyl)imidazole (R07404, EC 6.3.4.18). Catalysed by 5-(carboxyamino)imidazole ribonucleotide synthase: TIA2EST36_08345.
7. 5-Carboxyamino-1-(5-phospho-D-ribosyl)imidazole <=> 1-(5-Phospho-D-ribosyl)-5-amino-4-imidazolecarboxylate (R07405, EC 5.4.99.18). Catalysed by 5-(carboxyamino)imidazole ribonucleotide mutase: TIA2EST36_08340.
8. 1-(5-Phospho-D-ribosyl)-5-amino-4-imidazolecarboxylate <=> 1-(5'-Phosphoribosyl)-5-amino-4-(N-succinocarboxamide)-imidazole. ATP + 1-(5-Phospho-D-ribosyl)-5-amino-4-imidazolecarboxylate + L-Aspartate <=> ADP + Orthophosphate + 1-(5'-Phosphoribosyl)-5-amino-4-(N-succinocarboxamide)-imidazole (R04591, EC 6.3.2.6). Catalysed by phosphoribosylaminoimidazole-succinocarboxamide synthase: TIA2EST36_09710.
9. 1-(5'-Phosphoribosyl)-5-amino-4-(N-succinocarboxamide)-imidazole <=> 1-(5'-Phosphoribosyl)-5-amino-4-imidazolecarboxamide. 1-(5'-Phosphoribosyl)-5-amino-4-(N-succinocarboxamide)-imidazole <=> Fumarate + 1-(5'-Phosphoribosyl)-5-amino-4-imidazolecarboxamide (R04559, EC 4.3.2.2). Catalysed by adenylosuccinate lyase: TIA2EST36_09730.
10. 1-(5'-Phosphoribosyl)-5-amino-4-imidazolecarboxamide => 1-(5'-Phosphoribosyl)-5-formamido-4-imidazolecarboxamide. 10-Formyltetrahydrofolate + 1-(5'-Phosphoribosyl)-5-amino-4-imidazolecarboxamide <=> Tetrahydrofolate + 1-(5'-Phosphoribosyl)-5-formamido-4-imidazolecarboxamide (R04560, EC 2.1.2.3). Catalysed by phosphoribosylaminoimidazolecarboxamide formyltransferase / IMP cyclohydrolase: purH (TIA2EST36_08565).
11. 1-(5'-Phosphoribosyl)-5-formamido-4-imidazolecarboxamide <=> IMP. IMP + H2O <=> 1-(5'-Phosphoribosyl)-5-formamido-4-imidazolecarboxamide (R01127, EC 3.5.4.10). Catalysed by phosphoribosylaminoimidazolecarboxamide formyltransferase / IMP cyclohydrolase: purH.

Reaction sequence 2
1. IMP => Xanthosine 5'-phosphate. IMP + NAD+ + H2O <=> Xanthosine 5'-phosphate + NADH + H+ (R01130, EC 1.1.1.205). Catalysed by IMP dehydrogenase: TIA2EST36_08660, TIA2EST36_08665.
2. Xanthosine 5'-phosphate => GMP. ATP + Xanthosine 5'-phosphate + Ammonia <=> AMP + Diphosphate + GMP (R01230, EC 6.3.5.2). Catalysed by GMP synthase (glutamine-hydrolysing): TIA2EST36_08645. Alternatively: ATP + Xanthosine 5'-phosphate + L-Glutamine + H2O <=> AMP + Diphosphate + GMP + L-Glutamate (R01231, EC 6.3.5.2). Catalysed by GMP synthase (glutamine-hydrolysing): TIA2EST36_08645.
3. GMP <=> GDP. ATP + GMP <=> ADP + GDP (R00332, EC 2.7.4.8). Catalysed by guanylate kinase: TIA2EST36_05890.
4. GDP <=> GTP. ATP + GDP <=> ADP + GTP (R00330, EC 2.7.4.6). Catalysed by nucleoside-diphosphate kinase: TIA2EST36_04110.

Reaction sequence 3
1. IMP => N6-(1,2-Dicarboxyethyl)-AMP. GTP + IMP + L-Aspartate <=> GDP + Orthophosphate + N6-(1,2-Dicarboxyethyl)-AMP (R01135, EC 6.3.4.4). Catalysed by adenylosuccinate synthase: TIA2EST36_09740.
2. N6-(1,2-Dicarboxyethyl)-AMP => AMP. N6-(1,2-Dicarboxyethyl)-AMP <=> Fumarate + AMP (R01083, EC 4.3.2.2). Catalysed by adenylosuccinate lyase: TIA2EST36_09730.
3. AMP <=> ADP. ATP + AMP <=> 2 ADP (R00127, EC 2.7.4.3). Catalysed by adenylate kinase: TIA2EST36_08975.
4. ADP <=> ATP. ATP + NDP <=> ADP + Nucleoside triphosphate (R00331, EC 2.7.4.6). Catalysed by nucleoside-diphosphate kinase: TIA2EST36_04110.

Reaction sequence 4
1. ADP => dADP. dADP + Thioredoxin disulfide + H2O <=> Thioredoxin + ADP (R02017, EC 1.17.4.1). Catalysed by ribonucleoside-diphosphate reductase alpha chain: TIA2EST36_05070, TIA2EST36_10310; ribonucleoside-diphosphate reductase beta chain: nrdF (TIA2EST36_10315).
2. dADP <=> dATP. ATP + dADP <=> ADP + dATP (R01137, EC 2.7.4.6). Catalysed by nucleoside-diphosphate kinase: TIA2EST36_04110.
3. New starting compound: GDP => dGDP. dGDP + Thioredoxin disulfide + H2O <=> GDP + Thioredoxin (R02019, EC 1.17.4.1). Catalysed by ribonucleoside-diphosphate reductase alpha chain: TIA2EST36_05070, TIA2EST36_10310; ribonucleoside-diphosphate reductase beta chain: nrdF.
4. dGDP <=> dGTP. ATP + dGDP <=> ADP + dGTP (R01857, EC 2.7.4.6). Catalysed by nucleoside-diphosphate kinase: TIA2EST36_04110.
5. New starting compound: CDP => dCDP. dCDP + Thioredoxin disulfide + H2O <=> Thioredoxin + CDP (R02024, EC 1.17.4.1). Catalysed by ribonucleoside-diphosphate reductase alpha chain: TIA2EST36_05070, TIA2EST36_10310; ribonucleoside-diphosphate reductase beta chain: nrdF.
6. dCDP => dCTP. ATP + dCDP <=> ADP + dCTP (R02326, EC 2.7.4.6). Catalysed by nucleoside-diphosphate kinase: TIA2EST36_04110.
7. New starting compound: UDP => dUDP. dUDP + Thioredoxin disulfide + H2O <=> Thioredoxin + UDP (R02018, EC 1.17.4.1). Catalysed by ribonucleoside-diphosphate reductase alpha chain: TIA2EST36_05070, TIA2EST36_10310; ribonucleoside-diphosphate reductase beta chain: nrdF.
8. dUDP => dUTP. ATP + dUDP <=> ADP + dUTP (R02331, EC 2.7.4.6). Catalysed by nucleoside-diphosphate kinase: TIA2EST36_04110.

Reaction sequence 5 (genes listed for only part of it)
1. AMP => IMP. Reaction R00181. No gene is listed for this step.
2. IMP => Inosine. IMP + H2O <=> Inosine + Orthophosphate (R01126, EC 3.1.3.5). Catalysed by 5'-nucleotidase: TIA2EST36_10170; 5'-nucleotidase: TIA2EST36_09555.
3. From the substrate of step 1: AMP => Adenosine. AMP + H2O <=> Adenosine + Orthophosphate (R00183, EC 3.1.3.5). Catalysed by 5'-nucleotidase: TIA2EST36_10170; 5'-nucleotidase: TIA2EST36_09555.
4. Adenosine => Inosine. Adenosine + H2O <=> Inosine + Ammonia (R01560, EC 3.5.4.4). Catalysed by adenosine deaminase: TIA2EST36_11120; purine-nucleoside/S-methyl-5'-thioadenosine phosphorylase / adenosine deaminase: TIA2EST36_03820.
5. Inosine <=> Hypoxanthine. Inosine + Orthophosphate <=> Hypoxanthine + alpha-D-Ribose 1-phosphate (R01863, EC 2.4.2.1). Catalysed by purine-nucleoside phosphorylase: TIA2EST36_08440; purine-nucleoside/S-methyl-5'-thioadenosine phosphorylase / adenosine deaminase: TIA2EST36_03820.
6. Hypoxanthine => Xanthine. Reaction R01768 or R01769. No gene is listed for this step.
7. Xanthine => Urate. Reaction R02103 or R02107. No gene is listed for this step.

Reaction sequence 6 (genes listed for only part of it)
1. GMP => Guanosine. GMP + H2O <=> Guanosine + Orthophosphate (R01227, EC 3.1.3.5). Catalysed by 5'-nucleotidase: TIA2EST36_10170; 5'-nucleotidase: TIA2EST36_09555.
2. Guanosine <=> Guanine. Guanosine + Orthophosphate <=> Guanine + alpha-D-Ribose 1-phosphate (R02147, EC 2.4.2.1). Catalysed by purine-nucleoside phosphorylase: TIA2EST36_08440; purine-nucleoside/S-methyl-5'-thioadenosine phosphorylase / adenosine deaminase: TIA2EST36_03820.
3. Guanine => Xanthine. Reaction R01676. No gene is listed for this step.
4. Xanthine => Urate. Reaction R02103 or R02107. No gene is listed for this step.

Further reactions
D-Ribose 5-phosphate => 5-Phospho-alpha-D-ribose 1-diphosphate. ATP + D-Ribose 5-phosphate <=> AMP + 5-Phospho-alpha-D-ribose 1-diphosphate (R01049, EC 2.7.6.1). Catalysed by ribose-phosphate pyrophosphokinase: TIA2EST36_02630.
1-(5'-Phosphoribosyl)-5-amino-4-imidazolecarboxamide <=> 5-Amino-4-imidazolecarboxyamide. 1-(5'-Phosphoribosyl)-5-amino-4-imidazolecarboxamide + Diphosphate <=> 5-Amino-4-imidazolecarboxyamide + 5-Phospho-alpha-D-ribose 1-diphosphate (R04378, EC 2.4.2.7). Catalysed by adenine phosphoribosyltransferase: TIA2EST36_05750.
Hypoxanthine => IMP. IMP + Diphosphate <=> Hypoxanthine + 5-Phospho-alpha-D-ribose 1-diphosphate (R01132, EC 2.4.2.8). Catalysed by hypoxanthine phosphoribosyltransferase: TIA2EST36_01325.
Adenine <=> Deoxyadenosine. Deoxyadenosine + Orthophosphate <=> Adenine + 2-Deoxy-D-ribose 1-phosphate (R02557, EC 2.4.2.1). Catalysed by purine-nucleoside phosphorylase: TIA2EST36_08440.
dAMP <=> dADP. ATP + dAMP <=> ADP + dADP (R01547, EC 2.7.4.3). Catalysed by adenylate kinase: TIA2EST36_08975.
dAMP <=> Deoxyadenosine. dAMP + H2O <=> Deoxyadenosine + Orthophosphate (R02088, EC 3.1.3.5). Catalysed by 5'-nucleotidase: TIA2EST36_10170; 5'-nucleotidase: TIA2EST36_09555.
Deoxyadenosine => Deoxyinosine. Deoxyadenosine + H2O <=> Deoxyinosine + Ammonia (R02556, EC 3.5.4.4). Catalysed by adenosine deaminase: TIA2EST36_11120.
Deoxyinosine <=> Hypoxanthine. Deoxyinosine + Orthophosphate <=> Hypoxanthine + 2-Deoxy-D-ribose 1-phosphate (R02748, EC 2.4.2.1). Catalysed by purine-nucleoside phosphorylase: TIA2EST36_08440.
AMP <=> Adenine. AMP + Diphosphate <=> Adenine + 5-Phospho-alpha-D-ribose 1-diphosphate (R00190, EC 2.4.2.7). Catalysed by adenine phosphoribosyltransferase: TIA2EST36_05750.
Inosine => Hypoxanthine. Inosine + H2O <=> Hypoxanthine + D-Ribose (R01770, EC 3.2.2.1). Catalysed by purine nucleosidase: TIA2EST36_10070.
Adenosine => Adenine. Adenosine + H2O <=> Adenine + D-Ribose (R01245, EC 3.2.2.1). Catalysed by purine nucleosidase: TIA2EST36_10070.
Adenosine <=> Adenine. Adenosine + Orthophosphate <=> Adenine + alpha-D-Ribose 1-phosphate (R01561, EC 2.4.2.1). Catalysed by purine-nucleoside phosphorylase: TIA2EST36_08440; purine-nucleoside/S-methyl-5'-thioadenosine phosphorylase / adenosine deaminase: TIA2EST36_03820.
Xanthine => Xanthosine 5'-phosphate. Xanthosine 5'-phosphate + Diphosphate <=> Xanthine + 5-Phospho-alpha-D-ribose 1-diphosphate (R02142, EC 2.4.2.8). Catalysed by hypoxanthine phosphoribosyltransferase: TIA2EST36_01325.
Xanthosine 5'-phosphate => Xanthosine. Xanthosine 5'-phosphate + H2O <=> Xanthosine + Orthophosphate (R02719, EC 3.1.3.5). Catalysed by 5'-nucleotidase: TIA2EST36_10170; 5'-nucleotidase: TIA2EST36_09555.
Xanthosine => Xanthine. Xanthosine + H2O <=> Xanthine + D-Ribose (R02143, EC 3.2.2.1). Catalysed by purine nucleosidase: TIA2EST36_10070.
Xanthosine <=> Xanthine. Xanthosine + Orthophosphate <=> Xanthine + alpha-D-Ribose 1-phosphate (R02297, EC 2.4.2.1). Catalysed by purine-nucleoside phosphorylase: TIA2EST36_08440.
Carbamoyl phosphate => HCO3- + Ammonia. ATP + Ammonia + HCO3- <=> ADP + Carbamoyl phosphate + H2O (R00150, EC 2.7.2.2). Catalysed by carbamate kinase: TIA2EST36_02910.
ADP => P1,P4-Bis(5'-adenosyl)tetraphosphate. ADP + ATP <=> Orthophosphate + P1,P4-Bis(5'-adenosyl)tetraphosphate (R00126, EC 2.7.7.53). Catalysed by ATP adenylyltransferase: TIA2EST36_05325.
ATP => dATP. ATP + Formate <=> dATP + CO2 + H2O (R11634, EC 1.1.98.6). Catalysed by ribonucleoside-triphosphate reductase (formate): TIA2EST36_10410.
GMP => IMP. IMP + Ammonia + NADP+ <=> GMP + NADPH + H+ (R01134, EC 1.7.1.7). Catalysed by GMP reductase: TIA2EST36_03550.
Guanosine => Guanine. Guanosine + H2O <=> Guanine + D-Ribose (R01677, EC 3.2.2.1). Catalysed by purine nucleosidase: TIA2EST36_10070.
Guanine => GMP. GMP + Diphosphate <=> Guanine + 5-Phospho-alpha-D-ribose 1-diphosphate (R01229, EC 2.4.2.8). Catalysed by hypoxanthine phosphoribosyltransferase: TIA2EST36_01325.
dGTP => dGMP. dGTP + H2O <=> dGMP + Diphosphate (R01855, EC 3.6.1.-). Catalysed by XTP/dITP diphosphohydrolase: TIA2EST36_08190.
dGMP <=> Deoxyguanosine. dGMP + H2O <=> Deoxyguanosine + Orthophosphate (R01968, EC 3.1.3.5). Catalysed by 5'-nucleotidase: TIA2EST36_10170; 5'-nucleotidase: TIA2EST36_09555.
dGMP <=> dGDP. ATP + dGMP <=> ADP + dGDP (R02090, EC 2.7.4.8). Catalysed by guanylate kinase: TIA2EST36_05890.
N6-Succino-2-amino-2'-deoxyadenylate => dZMP. N6-Succino-2-amino-2'-deoxyadenylate <=> dZMP + Fumarate (R12851, EC 4.3.2.2). Catalysed by adenylosuccinate lyase: TIA2EST36_09730.
dZMP => dZDP. dZMP + ATP <=> dZDP + ADP (R12852, EC 2.7.4.8). Catalysed by guanylate kinase: TIA2EST36_05890.
dZDP => dZTP. dZDP + ATP <=> dZTP + ADP (R12853, EC 2.7.4.6). Catalysed by nucleoside-diphosphate kinase: TIA2EST36_04110.
Deoxyguanosine <=> Guanine. Deoxyguanosine + Orthophosphate <=> Guanine + 2-Deoxy-D-ribose 1-phosphate (R01969, EC 2.4.2.1). Catalysed by purine-nucleoside phosphorylase: TIA2EST36_08440.
dGTP => Deoxyguanosine. dGTP + H2O <=> Deoxyguanosine + Triphosphate (R01856, EC 3.1.5.1). Catalysed by dGTPase: TIA2EST36_04720.
GTP => Guanosine 3'-diphosphate 5'-triphosphate. ATP + GTP <=> AMP + Guanosine 3'-diphosphate 5'-triphosphate (R00429, EC 2.7.6.5). Catalysed by GTP diphosphokinase / guanosine-3',5'-bis(diphosphate) 3'-diphosphatase: TIA2EST36_05765.
Guanosine 3'-diphosphate 5'-triphosphate <=> Guanosine 3',5'-bis(diphosphate). Guanosine 3'-diphosphate 5'-triphosphate + H2O <=> Guanosine 3',5'-bis(diphosphate) + Orthophosphate (R03409, EC 3.6.1.11, 3.6.1.40). Catalysed by exopolyphosphatase / guanosine-5'-triphosphate,3'-diphosphate pyrophosphatase: TIA2EST36_02720.
Guanosine 3',5'-bis(diphosphate) <=> GDP. Guanosine 3',5'-bis(diphosphate) + H2O <=> GDP + Diphosphate (R00336, EC 3.1.7.2). Catalysed by GTP diphosphokinase / guanosine-3',5'-bis(diphosphate) 3'-diphosphatase: TIA2EST36_05765.
GTP => dGTP. GTP + Formate <=> dGTP + CO2 + H2O (R11633, EC 1.1.98.6). Catalysed by ribonucleoside-triphosphate reductase (formate): TIA2EST36_10410.
IDP <=> ITP. ATP + IDP <=> ADP + ITP (R00722, EC 2.7.4.6). Catalysed by nucleoside-diphosphate kinase: TIA2EST36_04110.
ITP => IMP. ITP + H2O <=> IMP + Diphosphate (R00720, EC 3.6.1.66). Catalysed by XTP/dITP diphosphohydrolase: TIA2EST36_08190.
alpha-D-Ribose 1-phosphate <=> D-Ribose 5-phosphate (R01057, EC 5.4.2.2). Catalysed by phosphoglucomutase: TIA2EST36_05460.
XTP => Xanthosine 5'-phosphate. XTP + H2O <=> Xanthosine 5'-phosphate + Diphosphate (R02720, EC 3.6.1.66). Catalysed by XTP/dITP diphosphohydrolase: TIA2EST36_08190.
dIDP <=> dITP. ATP + dIDP <=> ADP + dITP (R03530, EC 2.7.4.6). Catalysed by nucleoside-diphosphate kinase: TIA2EST36_04110.
dITP => 2'-Deoxyinosine 5'-phosphate. dITP + H2O <=> 2'-Deoxyinosine 5'-phosphate + Diphosphate (R03531, EC 3.6.1.66). Catalysed by XTP/dITP diphosphohydrolase: TIA2EST36_08190.
Adenylyl sulfate => P1,P4-Bis(5'-adenosyl)tetraphosphate. Adenylyl sulfate + ATP <=> Sulfate + P1,P4-Bis(5'-adenosyl)tetraphosphate (R01618, EC 2.7.7.53). Catalysed by ATP adenylyltransferase: TIA2EST36_05325.

This pathway is Purine metabolism - Cutibacterium acnes TypeIA2 P.acn31.
KEGG pathway pax00230
Class: Metabolism > Nucleotide metabolism

Modules complete in this genome
De novo purine biosynthesis, PRPP + glutamine => IMP (M00048)
Adenine ribonucleotide biosynthesis, IMP => ADP,ATP (M00049)
Guanine ribonucleotide biosynthesis, IMP => GDP,GTP (M00050)
Deoxyribonucleotide biosynthesis, ADP/GDP/CDP/UDP => dATP/dGTP/dCTP/dUTP (M00053)
PRPP biosynthesis, ribose-5P => PRPP (M00005)
